Organism: Pneumocystis murina B123. Proteins placed by automatic annotation (unreviewed entries).

Sub-pathway: (R)-lactate from methylglyoxal
Step 2 of 2: hydroxyacylglutathione hydrolase (EC 3.1.2.6). Genes: PNEG_01605 (M7NSV2)
  an S-(2-hydroxyacyl)glutathione + H2O = a 2-hydroxy carboxylate + glutathione + H(+) [RHEA:21864]

Pathway: methylglyoxal degradation (secondary metabolite metabolism) in Pneumocystis murina B123.
